Organism: Oryza sativa ssp. indica
Source: MapMan bin assignment (PLAZA 5.0)

Genes assigned to this bin (4):
OsR498G0100374600.01 OsR498G0203300400.01 OsR498G0509991200.01 OsR498G0612721100.01

MapMan bin: Phytohormone action > brassinosteroid > perception and signal transduction > protein kinase (BIN2)
Identifier: 11.3.2.3
Parent bin: Phytohormone action > brassinosteroid > perception and signal transduction
